Organism: Tindallia californiensis. Proteins placed by automatic annotation (unreviewed entries).

Sub-pathway: 5-aminolevulinate from L-glutamyl-tRNA(Glu)
Step 1 of 2: glutamyl-tRNA reductase (EC 1.2.1.70). Genes: hemA (SAMN05192546_101152, A0A1H3IIN1)
  (S)-4-amino-5-oxopentanoate + tRNA(Glu) + NADP(+) = L-glutamyl-tRNA(Glu) + NADPH + H(+) [RHEA:12344]
Step 2 of 2: glutamate-1-semialdehyde 2,1-aminomutase (EC 5.4.3.8). Genes: hemL (SAMN05192546_101151, A0A1H3IGZ1)
  (S)-4-amino-5-oxopentanoate = 5-aminolevulinate [RHEA:14265]

Sub-pathway: coproporphyrinogen-III from 5-aminolevulinate
Step 1 of 4: porphobilinogen synthase (EC 4.2.1.24). Genes: SAMN05192546_104198 (A0A1H3MMT1)
  2 5-aminolevulinate = porphobilinogen + 2 H2O + H(+) [RHEA:24064]

Pathway: protoporphyrin-IX biosynthesis (porphyrin-containing compound metabolism) in Tindallia californiensis.
